# Protein homeostasis > ubiquitin-proteasome system > ubiquitin-fold protein conjugation > Cullin-based ubiquitylation complexes > CUL4-DDB1 E3 ubiquitin ligase complexes > substrate adaptor activities > COP1-SPA substrate adaptor subcomplex > regulator component SPA

Organism: Punica granatum
Source: MapMan bin assignment (PLAZA 5.0)

Genes assigned to this bin (3):
- PGR083G0059
- PGR031G1852
- PGR031G2212

Identifier: 19.2.2.8.3.4.4.2
Parent bin: Protein homeostasis > ubiquitin-proteasome system > ubiquitin-fold protein conjugation > Cullin-based ubiquitylation complexes > CUL4-DDB1 E3 ubiquitin ligase complexes > substrate adaptor activities > COP1-SPA substrate adaptor subcomplex
